Inositol phosphate metabolism - Mucilaginibacter xinganensis
KEGG pathway muc00562
Organism: Mucilaginibacter xinganensis (Prokaryotes > Bacteria > Bacteroidota > Mucilaginibacter)
Genes are placed on KEGG's reference pathway by orthology. The organism may not use every step.
Class: Metabolism > Carbohydrate metabolism

[Reactions]
- 1D-myo-Inositol 3-phosphate => myo-Inositol. 1D-myo-Inositol 3-phosphate + H2O <=> myo-Inositol + Orthophosphate (R01187, EC 3.1.3.25). Catalysed by myo-inositol-1(or 4)-monophosphatase: MuYL_2715.
- 1-Phosphatidyl-D-myo-inositol => Inositol 1-phosphate. 1-Phosphatidyl-D-myo-inositol + H2O <=> Inositol 1-phosphate + 1,2-Diacyl-sn-glycerol (R03332, EC 3.1.4.3). Catalysed by phospholipase C: MuYL_1121, MuYL_3560.
- Inositol 1-phosphate => myo-Inositol. Inositol 1-phosphate + H2O <=> myo-Inositol + Orthophosphate (R01185, EC 3.1.3.25). Catalysed by myo-inositol-1(or 4)-monophosphatase: MuYL_2715.
- Glycerone phosphate => D-Glyceraldehyde 3-phosphate. D-Glyceraldehyde 3-phosphate <=> Glycerone phosphate (R01015, EC 5.3.1.1). Catalysed by triosephosphate isomerase (TIM): MuYL_3422.
- myo-Inositol => D-Glucuronate. myo-Inositol + Oxygen <=> D-Glucuronate + H2O (R01184, EC 1.13.99.1). Catalysed by inositol oxygenase: MuYL_2173.
- 1D-myo-Inositol 3-phosphate => 1-Phosphatidyl-1D-myo-inositol 3-phosphate. 1D-myo-Inositol 3-phosphate + CDP-diacylglycerol <=> 1-Phosphatidyl-1D-myo-inositol 3-phosphate + CMP (R13328, EC 2.7.8.-). Catalysed by phosphatidylinositol phosphate synthase: MuYL_2032.
- myo-Inositol 4-phosphate => myo-Inositol. myo-Inositol 4-phosphate + H2O <=> myo-Inositol + Orthophosphate (R01186, EC 3.1.3.25). Catalysed by myo-inositol-1(or 4)-monophosphatase: MuYL_2715.
- D-Glucose 6-phosphate <=> 1D-myo-Inositol 3-phosphate (R07324, EC 5.5.1.4). Catalysed by myo-inositol-1-phosphate synthase: MuYL_2034.
- scyllo-Inositol <=> 2,4,6/3,5-Pentahydroxycyclohexanone. scyllo-Inositol + NADP+ <=> 2,4,6/3,5-Pentahydroxycyclohexanone + NADPH + H+ (R09954, EC 1.1.1.-). Catalysed by scyllo-inositol 2-dehydrogenase (NADP+): MuYL_4475.
